Purine nucleoside salvage in Candidatus Rhodobacter oscarellae

Class: Purine metabolism. Proteins placed by automatic annotation (unreviewed entries).

Other members. Genes: AIOL_000997 (A0A0J9EDE4)
